Riboflavin metabolism - Porcisia hertigi
KEGG pathway phet00740
Organism: Porcisia hertigi (Eukaryotes > Protists > Euglenozoa > Kinetoplasts)
Genes are placed on KEGG's reference pathway by orthology. The organism may not use every step.
Class: Metabolism > Metabolism of cofactors and vitamins

Reactions
Riboflavin => FMN. ATP + Riboflavin <=> ADP + FMN (R00549, EC 2.7.1.26). Catalysed by riboflavin kinase: JKF63_01317 (94287441).
FMN => FAD. ATP + FMN <=> Diphosphate + FAD (R00161, EC 2.7.7.2). Catalysed by FAD synthetase: JKF63_03444 (94289524).
